MapMan bin: Solute transport > channels > copper cation channel (COPT)
Species: Carica papaya
Database: MapMan bin assignment (PLAZA 5.0)
Identifier: 24.3.12
Parent bin: Solute transport > channels

Genes assigned to this bin (3):
- Cpa.g.sc56.72
- Cpa.g.sc56.73
- Cpa.g.sc81.49
